One subsystem of EMBL GEMs Melghirimyces thermohalophilus DSM 45514, a genome-scale metabolic model of Melghirimyces thermohalophilus DSM 45514: 27 reactions and 32 genes.
The model file names no subsystems; reactions are grouped by the subsystem or pathway that their identifiers have in BiGG, VMH, KEGG or MetaCyc, so a group may be only a fragment of its pathway.

1. Acetylornithine deacetylase, EC 3.5.1.16
   N2-Acetyl-L-ornithine + H2O -> Acetate + Ornithine  (cytosol)

2. Ornithine carbamoyltransferase, EC 2.1.3.3
   Carbamoyl phosphate + Ornithine <-> L-Citrulline + H+ + Phosphate  (cytosol)
   Genes: WP_091572728.1

3. Argininosuccinate synthase, EC 6.3.4.5
   L-Aspartate + ATP + L-Citrulline -> AMP + N(omega)-(L-Arginino)succinate + H+ + Diphosphate  (cytosol)
   Genes: WP_091572742.1

4. Argininosuccinate lyase, EC 4.3.2.1
   N(omega)-(L-Arginino)succinate <-> L-Arginine + Fumarate  (cytosol)
   Genes: WP_091570152.1 or WP_091572745.1

5. Ornithine cyclodeaminase, EC 4.3.1.12
   Ornithine -> Ammonium + L-Proline  (cytosol)
   Genes: WP_091567170.1 or WP_091570191.1

6. Ornithine transaminase, EC 2.6.1.13
   2-Oxoglutarate + Ornithine -> L-Glutamate + L-Glutamate 5-semialdehyde  (cytosol)
   Genes: WP_091567367.1

7. L-glutamate 5-semialdehyde dehydratase (spontaneous)
   L-Glutamate 5-semialdehyde -> 1-Pyrroline-5-carboxylate + H+ + H2O  (cytosol)
   Genes: none (spontaneous)

8. 1-pyrroline-5-carboxylate dehydrogenase, EC 1.5.1.12
   1-Pyrroline-5-carboxylate + 2 H2O + Nicotinamide adenine dinucleotide -> L-Glutamate + H+ + Nicotinamide adenine dinucleotide - reduced  (cytosol)
   Genes: WP_091565270.1

9. N-acetylglutamate synthase, EC 2.3.1.1
   Acetyl-CoA + L-Glutamate -> N-Acetyl-L-glutamate + Coenzyme A + H+  (cytosol)
   Genes: WP_091572717.1

10. Acetylglutamate kinase, EC 2.7.2.8
   N-Acetyl-L-glutamate + ATP -> N-Acetyl-L-glutamyl 5-phosphate + ADP  (cytosol)
   Genes: WP_091572720.1

11. N-acetyl-g-glutamyl-phosphate reductase, EC 1.2.1.38
   N-Acetyl-L-glutamate 5-semialdehyde + Nicotinamide adenine dinucleotide phosphate + Phosphate <-> N-Acetyl-L-glutamyl 5-phosphate + H+ + Nicotinamide adenine dinucleotide phosphate - reduced  (cytosol)
   Genes: WP_091572715.1

12. Acetylornithine transaminase, EC 2.6.1.11
   N2-Acetyl-L-ornithine + 2-Oxoglutarate <-> N-Acetyl-L-glutamate 5-semialdehyde + L-Glutamate  (cytosol)
   Genes: WP_091567367.1 or WP_091572723.1

13. Glutamate 5-kinase, EC 2.7.2.11
   ATP + L-Glutamate -> ADP + L-Glutamate 5-phosphate  (cytosol)
   Genes: WP_091566472.1

14. Glutamate-5-semialdehyde dehydrogenase, EC 1.2.1.41
   L-Glutamate 5-phosphate + H+ + Nicotinamide adenine dinucleotide phosphate - reduced -> L-Glutamate 5-semialdehyde + Nicotinamide adenine dinucleotide phosphate + Phosphate  (cytosol)
   Genes: WP_091566470.1

15. Pyrroline-5-carboxylate reductase, EC 1.5.1.2
   1-Pyrroline-5-carboxylate + 2 H+ + Nicotinamide adenine dinucleotide phosphate - reduced -> Nicotinamide adenine dinucleotide phosphate + L-Proline  (cytosol)
   Genes: WP_091566283.1 or WP_091571644.1

16. Pyrroline-5-carboxylate reductase(nadh), EC 1.5.99.8
   1-Pyrroline-5-carboxylate + 2 H+ + Nicotinamide adenine dinucleotide - reduced -> Nicotinamide adenine dinucleotide + L-Proline  (cytosol)
   Genes: WP_091571644.1

17. Adenosylmethionine decarboxylase, EC 4.1.1.50
   S-Adenosyl-L-methionine + H+ -> S-Adenosylmethioninamine + CO2  (cytosol)
   Genes: WP_091566022.1

18. Spermidine synthase, EC 2.5.1.16
   S-Adenosylmethioninamine + Putrescine -> 5-Methylthioadenosine + H+ + Spermidine  (cytosol)
   Genes: WP_091573066.1

19. Methylthioadenosine nucleosidase, EC 3.2.2.9
   5-Methylthioadenosine + H2O -> 5-Methylthio-D-ribose + Adenine  (cytosol)
   Genes: WP_091565809.1

20. Agmatinase, EC 3.5.3.11
   Agmatine + H2O -> Putrescine + Urea  (cytosol)
   Genes: WP_091570132.1

21. Putrescine Transaminase, EC 2.6.1.82
   2-Oxoglutarate + Putrescine -> 4-Aminobutanal + L-Glutamate  (cytosol)

22. Aminobutyraldehyde dehydrogenase, EC 1.2.1.3
   4-Aminobutanal + H2O + Nicotinamide adenine dinucleotide -> 4-Aminobutanoate + 2 H+ + Nicotinamide adenine dinucleotide - reduced  (cytosol)
   Genes: WP_091570472.1

23. 4-aminobutyrate transaminase, EC 2.6.1.19
   4-Aminobutanoate + 2-Oxoglutarate -> L-Glutamate + Succinic semialdehyde  (cytosol)
   Genes: WP_091571637.1 or WP_091572723.1

24. Succinate-semialdehyde dehydrogenase (NAD), EC 1.2.1.24
   H2O + Nicotinamide adenine dinucleotide + Succinic semialdehyde -> 2 H+ + Nicotinamide adenine dinucleotide - reduced + Succinate  (cytosol)
   Genes: WP_091570350.1 or WP_091570832.1

25. Succinate-semialdehyde dehydrogenase (NADP), EC 1.2.1.79
   H2O + Nicotinamide adenine dinucleotide phosphate + Succinic semialdehyde -> 2 H+ + Nicotinamide adenine dinucleotide phosphate - reduced + Succinate  (cytosol)
   Genes: WP_091570832.1 or WP_091570937.1 or WP_091572897.1

26. Aminopeptidase (pro-gly)
   H2O + L-Prolinylglycine -> Glycine + L-Proline  (cytosol)
   Genes: WP_091565444.1 or WP_091568328.1

27. Carbamoyl-phosphate synthase (glutamine-hydrolysing), EC 6.3.5.5
   2 ATP + L-Glutamine + H2O + Bicarbonate -> 2 ADP + Carbamoyl phosphate + L-Glutamate + 2 H+ + Phosphate  (cytosol)
   Genes: (WP_091565622.1 and WP_091565624.1) or (WP_091565624.1 and WP_091572771.1) or (WP_091572725.1 and WP_091572771.1)

Genes: WP_091571637.1, WP_091572723.1, WP_091570472.1, WP_091572720.1, WP_091572717.1, WP_091567367.1, WP_091566022.1, WP_091570132.1, WP_091572715.1, WP_091565444.1, WP_091568328.1, WP_091570152.1, WP_091572745.1, WP_091572742.1, WP_091565622.1, WP_091565624.1, WP_091572771.1, WP_091572725.1, WP_091566470.1, WP_091566472.1, WP_091565809.1, WP_091572728.1, WP_091567170.1, WP_091570191.1, WP_091565270.1, WP_091566283.1, WP_091571644.1, WP_091573066.1, WP_091570350.1, WP_091570832.1, WP_091570937.1, WP_091572897.1

Subsystem: Arginine and proline metabolism